Organism: Davidia involucrata
Source: MapMan bin assignment (PLAZA 5.0)

Genes assigned to this bin (7):
Dinv14140, Dinv26799, Dinv28213, Dinv28214, Dinv39385, Dinv39947, Dinv41905

MapMan bin: Secondary metabolism > terpenoids > isoprenyl diphosphate biosynthesis > isoprenyl diphosphate synthase (IDS)
Identifier: 9.1.3.3
Parent bin: Secondary metabolism > terpenoids > isoprenyl diphosphate biosynthesis
